Organism: Beta vulgaris
Source: MapMan bin assignment (PLAZA 5.0)

Protein kinase component (1):
EL10Ac8g19758

Kinase component (4):
EL10Ac1g01705, EL10Ac1g02251, EL10Ac1g02252, EL10Ac1g02253

Dynamically associated protein kinase (2):
EL10Ac5g11592, EL10Ac7g16026

MapMan bin: External stimuli response > pathogen > pattern-triggered immunity (PTI) network > bacterial elicitor response > FLS2-BAK1 flagellin receptor complex
Identifier: 26.9.1.1.1
Parent bin: External stimuli response > pathogen > pattern-triggered immunity (PTI) network > bacterial elicitor response
Child terms with annotated genes: External stimuli response > pathogen > pattern-triggered immunity (PTI) network > bacterial elicitor response > FLS2-BAK1 flagellin receptor complex > flagellin receptor protein kinase component (FLS2) (1); External stimuli response > pathogen > pattern-triggered immunity (PTI) network > bacterial elicitor response > FLS2-BAK1 flagellin receptor complex > co-receptor kinase component (BAK1) (4); External stimuli response > pathogen > pattern-triggered immunity (PTI) network > bacterial elicitor response > FLS2-BAK1 flagellin receptor complex > dynamically associated protein kinase (BIK1) (2)
